Pathway: Mannose type O-glycan biosynthesis - Rhodococcus pyridinivorans SB3094
KEGG pathway rpy00515
Organism: Rhodococcus pyridinivorans SB3094 (Prokaryotes > Bacteria > Actinomycetota > Rhodococcus)
Projected from a reference pathway through KEGG orthologs, so not all of it need apply to this organism.
Class: Metabolism > Glycan biosynthesis and metabolism

Biosynthesis of mammalian O-mannosyl glycans is initiated by the transfer of mannose from mannose-P-Dol to serine or threonine residue, followed by extensions with N-acetylglucosamine (GlcNAc) and galactose (Gal) to generate core M1, M2 and M3 glycans. Core M1 and M2 glycans can then be further attached by fucose residues, sialic acid terminals and sulfatded glucuroinc acid terminals. Core M3 glycan is involved in the synthesis of alpha-dystroglycan, a heavily glycosylated protein found in muscle and brain tissues. Core M3 glycan contains a tandem repeat of ribitol 5-phosphate (Rbo5P) and -alpha3-GlcA-beta3-Xyl- repeating structures. Defects of genes encoding core glycans and modified core M3 glycans are associated with various congenital diseases, such as muscular dystrophies caused by reduced O-mannosylation of alpha-dystroglycan in skeletal muscles.

Reactions:
- Dolichyl phosphate D-mannose + [Protein]-L-serine => (Man)1 (Ser/Thr)1. Dolichyl phosphate D-mannose + [Protein]-L-serine <=> Dolichyl phosphate + G13027 (R07620, EC 2.4.1.109). Catalysed by dolichyl-phosphate-mannose-protein mannosyltransferase: Y013_21380.
